Pathway: Ubiquitin mediated proteolysis - Pleurodeles waltl (Iberian ribbed newt)
KEGG pathway pwl04120
Organism: Pleurodeles waltl (Iberian ribbed newt) (Eukaryotes > Animals > Amphibians > Caudata)
Projected from a reference pathway through KEGG orthologs, so not all of it need apply to this organism.
Class: Genetic Information Processing > Folding, sorting and degradation

## Genes
CDC34 (138266956): ubiquitin-conjugating enzyme E2 R [K02207; EC 2.3.2.23]
UBE2R2 (138267971): ubiquitin-conjugating enzyme E2 R [K02207; EC 2.3.2.23]
138257896: ubiquitin-large subunit ribosomal protein L40e [K02927]
UBA52 (138268681): ubiquitin-large subunit ribosomal protein L40e [K02927]
RPS27A (138295720): ubiquitin-small subunit ribosomal protein S27Ae [K02977]
SKP1 (138245535): (RefSeq) S-phase kinase-associated protein 1 [K03094]
TRAF6 (138283758): TNF receptor-associated factor 6 [K03175; EC 2.3.2.27]
UBA7 (138259243): ubiquitin-activating enzyme E1 [K03178; EC 6.2.1.45]
UBA1 (138260962): ubiquitin-activating enzyme E1 [K03178; EC 6.2.1.45]
CUL1 (138282566): cullin 1 [K03347]
ANAPC1 (138296000): (RefSeq) anaphase-promoting complex subunit 1 isoform X1 [K03348]
ANAPC2 (138301148): (RefSeq) anaphase-promoting complex subunit 2 isoform X1 [K03349]
CDC27 (138299621): (RefSeq) cell division cycle protein 27 homolog isoform X1 [K03350]
ANAPC4 (138248198): (RefSeq) anaphase-promoting complex subunit 4 [K03351]
ANAPC5 (138266280): (RefSeq) anaphase-promoting complex subunit 5 [K03352]
CDC16 (138250165): (RefSeq) cell division cycle protein 16 homolog [K03353]
ANAPC7 (138266272): (RefSeq) anaphase-promoting complex subunit 7 [K03354]
CDC23 (138304422): (RefSeq) cell division cycle protein 23 homolog [K03355]
ANAPC10 (138302757): (RefSeq) anaphase-promoting complex subunit 10 isoform X1 [K03357]
ANAPC11 (138297054): (RefSeq) anaphase-promoting complex subunit 11 [K03358]
CDC26 (138301170): (RefSeq) anaphase-promoting complex subunit CDC26 [K03359]
FBXW11 (138245600): (RefSeq) F-box/WD repeat-containing protein 11 isoform X1 [K03362]
BTRC (138300324): (RefSeq) F-box/WD repeat-containing protein 1A isoform X1 [K03362]
CDC20 (138287397): (RefSeq) cell division cycle protein 20 homolog [K03363]
FZR1 (138268086): cell division cycle 20-like protein 1, cofactor of APC complex [K03364]
RBX1 (138292504): E3 ubiquitin-protein ligase RBX1 [K03868; EC 2.3.2.32]
CUL3 (138265621): cullin 3 [K03869]
CUL2 (138261817): cullin 2 [K03870]
VHL (138258971): von Hippel-Lindau disease tumor supressor [K03871]
ELOC (138282596): elongin-C [K03872]
ELOB (138304371): elongin-B [K03873]
SKP2 (138282936): F-box and leucine-rich repeat protein 1 (S-phase kinase-associated protein 2) [K03875]
MAP3K1 (138283989): mitogen-activated protein kinase kinase kinase 1 [K04416; EC 2.7.11.25]
SIAH1 (138268315): E3 ubiquitin-protein ligase SIAH1 [K04506; EC 2.3.2.27]
UBE2J2 (138301050): ubiquitin-conjugating enzyme E2 J2 [K04554; EC 2.3.2.23]
UBE2G2 (138285583): ubiquitin-conjugating enzyme E2 G2 [K04555; EC 2.3.2.23]
UBE2K (138247348): ubiquitin-conjugating enzyme (huntingtin interacting protein 2) [K04649; EC 2.3.2.23]
SMURF2 (138245899): E3 ubiquitin ligase SMURF1/2 [K04678; EC 2.3.2.26]
SMURF1 (138261250): E3 ubiquitin ligase SMURF1/2 [K04678; EC 2.3.2.26]
SOCS1 (138261325): suppressor of cytokine signaling 1 [K04694]
SOCS3 (138246305): suppressor of cytokine signaling 3 [K04696]
PIAS1 (138284274): E3 SUMO-protein ligase PIAS1 [K04706; EC 2.3.2.-]
CBL (138285193): E3 ubiquitin-protein ligase CBL [K04707; EC 2.3.2.27]
XIAP (138262123): (RefSeq) E3 ubiquitin-protein ligase XIAP isoform X1 [K04725; EC 2.3.2.27]
WWP2 (138267695): NEDD4-like E3 ubiquitin-protein ligase WWP2 [K05630; EC 2.3.2.26]
ITCH (138304088): E3 ubiquitin-protein ligase Itchy [K05632; EC 2.3.2.26]
WWP1 (138282642): NEDD4-like E3 ubiquitin-protein ligase WWP1 [K05633; EC 2.3.2.26]
MDM2 (138288047): E3 ubiquitin-protein ligase Mdm2 [K06643; EC 2.3.2.27]
UBE2C (138303927): ubiquitin-conjugating enzyme E2 C [K06688; EC 2.3.2.23]
UBE2D2 (138245582): ubiquitin-conjugating enzyme E2 D [K06689; EC 2.3.2.23]
UBE2D4 (138265989): ubiquitin-conjugating enzyme E2 D [K06689; EC 2.3.2.23]
UBE2D3 (138289904): ubiquitin-conjugating enzyme E2 D [K06689; EC 2.3.2.23]
UBE2D1 (138300985): ubiquitin-conjugating enzyme E2 D [K06689; EC 2.3.2.23]
138250271: rho-related BTB domain-containing protein 2-like [K07868]
RHOBTB2 (138265896): (RefSeq) rho-related BTB domain-containing protein 2 isoform X1 [K07868]
RHOBTB1 (138300971): (RefSeq) rho-related BTB domain-containing protein 1 [K07868]
MID1 (138250364): midline 1 [K08285; EC 2.3.2.27]
UBC (138266511): ubiquitin B/C [K08770]
138285853: ubiquitin B/C [K08770]
UBB (138285860): ubiquitin B/C [K08770]
STUB1 (138261566): STIP1 homology and U-box containing protein 1 [K09561; EC 2.3.2.27]
138301114: F-box protein 2 [K10099]
DDB2 (138283683): DNA damage-binding protein 2 [K10140]
COP1 (138292793): E3 ubiquitin-protein ligase RFWD2 [K10143; EC 2.3.2.27]
RCHY1 (138291044): RING finger and CHY zinc finger domain-containing protein 1 [K10144; EC 2.3.2.27]
FBXW8 (138266112): F-box and WD-40 domain protein 8 [K10264]
138248957: kelch-like protein 9 isoform X1 [K10447]
138267749: kelch-like protein 19 [K10456]
KEAP1 (138292932): kelch-like protein 19 [K10456]
ERCC8 (138303498): DNA excision repair protein ERCC-8 [K10570]
DET1 (138284203): de-etiolated-1 [K10571]
UBE2A (138262406): ubiquitin-conjugating enzyme E2 A [K10573; EC 2.3.2.23]
UBE2B (138245537): ubiquitin-conjugating enzyme E2 B [K10574; EC 2.3.2.23]
138266271: ubiquitin-conjugating enzyme E2 G1 [K10575; EC 2.3.2.23]
UBE2G1 (138286434): ubiquitin-conjugating enzyme E2 G1 [K10575; EC 2.3.2.23]
UBE2H (138288105): ubiquitin-conjugating enzyme E2 H [K10576; EC 2.3.2.23]
UBE2I (138261171): ubiquitin-conjugating enzyme E2 I [K10577]
UBE2J1 (138296402): ubiquitin-conjugating enzyme E2 J1 [K10578; EC 2.3.2.23]
UBE2M (138246171): ubiquitin-conjugating enzyme E2 M [K10579; EC 2.3.2.34]
UBE2N (138287935): ubiquitin-conjugating enzyme E2 N [K10580; EC 2.3.2.23]
UBE2O (138246047): ubiquitin-conjugating enzyme E2 O [K10581; EC 2.3.2.24]
UBE2QL1 (138282317): ubiquitin-conjugating enzyme E2 Q [K10582; EC 2.3.2.23]
UBE2Q2 (138283904): ubiquitin-conjugating enzyme E2 Q [K10582; EC 2.3.2.23]
UBE2S (138246221): ubiquitin-conjugating enzyme E2 S [K10583; EC 2.3.2.23]
UBE2U (138293343): ubiquitin-conjugating enzyme E2 U [K10584; EC 2.3.2.23]
UBE2Z (138299360): ubiquitin-conjugating enzyme E2 Z [K10585; EC 2.3.2.23]
BIRC6 (138295994): (RefSeq) baculoviral IAP repeat-containing protein 6 isoform X1 [K10586; EC 2.3.2.23]
UBE3A (138249985): ubiquitin-protein ligase E3 A [K10587; EC 2.3.2.26]
UBE3B (138266223): ubiquitin-protein ligase E3 B [K10588; EC 2.3.2.26]
UBE3C (138261790): ubiquitin-protein ligase E3 C [K10589; EC 2.3.2.26]
TRIP12 (138265582): E3 ubiquitin-protein ligase TRIP12 [K10590; EC 2.3.2.26]
NEDD4 (138284040): E3 ubiquitin-protein ligase NEDD4 [K10591; EC 2.3.2.26]
HUWE1 (138260880): E3 ubiquitin-protein ligase HUWE1 [K10592; EC 2.3.2.26]
UBR5 (138282729): E3 ubiquitin-protein ligase EDD1 [K10593; EC 2.3.2.26]
HERC2 (138249992): (RefSeq) E3 ubiquitin-protein ligase HERC2 isoform X1 [K10595; EC 2.3.2.26]
UBE4A (138285151): ubiquitin conjugation factor E4 A [K10596; EC 2.3.2.27]
UBE4B (138301092): ubiquitin conjugation factor E4 B [K10597; EC 2.3.2.27]
PPIL2 (138266485): peptidyl-prolyl cis-trans isomerase-like 2 [K10598; EC 5.2.1.8]
PRPF19 (138293706): pre-mRNA-processing factor 19 [K10599; EC 2.3.2.27]
UBOX5 (138250232): U-box domain-containing protein 5 [K10600; EC 2.3.2.27]
SYVN1 (138260016): E3 ubiquitin-protein ligase synoviolin [K10601; EC 2.3.2.27]
138268560: E3 ubiquitin-protein ligase NHLRC1 [K10602; EC 2.3.2.27]
MGRN1 (138261496): E3 ubiquitin-protein ligase MGRN1 [K10604; EC 2.3.2.27]
BRCA1 (138299491): (RefSeq) breast cancer type 1 susceptibility protein isoform X1 [K10605; EC 2.3.2.27]
FANCL (138295824): E3 ubiquitin-protein ligase FANCL [K10606; EC 2.3.2.27]
TRIM32 (138301250): tripartite motif-containing protein 32 [K10607; EC 2.3.2.27]
TRIM37 (138285896): tripartite motif-containing protein 37 [K10608; EC 2.3.2.27]
CUL4A (138250156): cullin 4 [K10609]
CUL4B (138262211): cullin 4 [K10609]
DDB1 (138284470): DNA damage-binding protein 1 [K10610]
RNF7 (138265843): RING-box protein 2 [K10611]
CUL5 (138248612): cullin 5 [K10612]
HERC3 (138290613): E3 ubiquitin-protein ligase HERC3 [K10614; EC 2.3.2.26]
HERC4 (138292268): E3 ubiquitin-protein ligase HERC4 [K10615; EC 2.3.2.26]
SAE1 (138259692): ubiquitin-like 1-activating enzyme E1 A [K10684; EC 6.2.1.45]
UBA2 (138267770): ubiquitin-like 1-activating enzyme E1 B [K10685; EC 6.2.1.45]
UBA3 (138259101): NEDD8-activating enzyme E1 [K10686; EC 6.2.1.64]
UBA6 (138296570): ubiquitin-activating enzyme E1-like protein 2 [K10699; EC 6.2.1.45]
138262159: anaphase-promoting complex subunit 13 [K12456]
NEDD4L (138282477): E3 ubiquitin-protein ligase NEDD4-like [K13305; EC 2.3.2.26]
138248638: inhibitor of apoptosis protein-like [K16060]
138266949: baculoviral IAP repeat-containing protein 7-B-like [K16061]
BIRC7 (138303785): (RefSeq) baculoviral IAP repeat-containing protein 7 isoform X1 [K16061]
PIAS2 (138273303): E3 SUMO-protein ligase PIAS2 [K16063; EC 2.3.2.-]
PIAS3 (138268368): E3 SUMO-protein ligase PIAS3 [K16064; EC 2.3.2.-]
PIAS4 (138267416): E3 SUMO-protein ligase PIAS4 [K16065; EC 2.3.2.27]
UBE2E1 (138262204): ubiquitin-conjugating enzyme E2 E [K20217; EC 2.3.2.23]
138262205: ubiquitin-conjugating enzyme E2 E [K20217; EC 2.3.2.23]
UBE2E3 (138285485): ubiquitin-conjugating enzyme E2 E [K20217; EC 2.3.2.23]
CBLC (138246681): E3 ubiquitin-protein ligase CBL-B [K22517; EC 2.3.2.27]
ANAPC15 (138261671): (RefSeq) anaphase-promoting complex subunit 15 isoform X1 [K25228]
ANAPC16 (138300706): (RefSeq) anaphase-promoting complex subunit 16 [K25229]
